Gluconeogenesis in Brevibacterium linens

Class: Carbohydrate biosynthesis. Proteins placed by automatic annotation (unreviewed entries).

Member: phosphoenolpyruvate carboxykinase (GTP) (EC 4.1.1.32). Genes: pckG (AE0388_1863, A0A0B9A9M1)
  oxaloacetate + GTP = phosphoenolpyruvate + GDP + CO2 [RHEA:10388]
Member: fructose-bisphosphatase (EC 3.1.3.11). Genes: AE0388_2230 (A0A0B8ZZ07)
  beta-D-fructose 1,6-bisphosphate + H2O = beta-D-fructose 6-phosphate + phosphate [RHEA:11064]
Member: pyruvate, water dikinase (EC 2.7.9.2). Genes: AE0388_0776 (A0A0B9A4S3)
  pyruvate + ATP + H2O = phosphoenolpyruvate + AMP + phosphate + 2 H(+) [RHEA:11364]
Member: triose-phosphate isomerase (EC 5.3.1.1). Genes: tpiA (AE0388_0932, A0A0B9A3P8)
  D-glyceraldehyde 3-phosphate = dihydroxyacetone phosphate [RHEA:18585]
